Tetrahydrofolate interconversion in Kocuria soli

Class: One-carbon metabolism. Proteins placed by automatic annotation (unreviewed entries).

Member: glycine hydroxymethyltransferase (EC 2.1.2.1). Genes: glyA (EDL96_11675, A0A3N3ZUM9)
  (6R)-5,10-methylene-5,6,7,8-tetrahydrofolate + glycine + H2O = (6S)-5,6,7,8-tetrahydrofolate + L-serine [RHEA:15481]
Member: methylenetetrahydrofolate dehydrogenase (NADP(+)) (EC 1.5.1.5); methenyltetrahydrofolate cyclohydrolase (EC 3.5.4.9). Genes: folD (EDL96_11680, A0A3N4A189)
  (6R)-5,10-methylene-5,6,7,8-tetrahydrofolate + NADP(+) = (6R)-5,10-methenyltetrahydrofolate + NADPH [RHEA:22812]
  (6R)-5,10-methenyltetrahydrofolate + H2O = (6R)-10-formyltetrahydrofolate + H(+) [RHEA:23700]
